Fatty acid beta-oxidation in Leishmania donovani

Class: Lipid metabolism. Proteins placed by automatic annotation (unreviewed entries).

Other members. Genes: LdCL_260021000 (A0A3Q8IH31), LdCL_180010700 (A0A3S7WUX8), LdCL_330034500 (A0A3S7X716)
